Protein homeostasis > ubiquitin-proteasome system > ubiquitin-fold protein conjugation > ubiquitin conjugation (ubiquitylation) > ubiquitin-ligase E3 activities > RING-domain E3 ligase activities > RING-H2-class ligase activities > ubiquitin protein ligase (BRIZ)
Ananas comosus, MapMan bin assignment (PLAZA 5.0)

Identifier: 19.2.2.1.4.3.3.4
Parent bin: Protein homeostasis > ubiquitin-proteasome system > ubiquitin-fold protein conjugation > ubiquitin conjugation (ubiquitylation) > ubiquitin-ligase E3 activities > RING-domain E3 ligase activities > RING-H2-class ligase activities

Genes assigned to this bin (2):
- Aco018910
- LOC109718920 (BRCA1-associated protein)
